Biotin biosynthesis in Theobroma cacao

Class: Cofactor biosynthesis. Proteins placed by automatic annotation (unreviewed entries).

Other members. Genes: TCM_021555 (A0A061ERL3)
